Organism: Deinococcus koreensis. Proteins placed by automatic annotation (unreviewed entries).

Sub-pathway: 2-hydroxy-3-oxobutyl phosphate from D-ribulose 5-phosphate
Step 1 of 1: 3,4-dihydroxy-2-butanone-4-phosphate synthase (EC 4.1.99.12); GTP cyclohydrolase II (EC 3.5.4.25). Genes: ribBA (CVO96_04385, A0A2K3UVY9)
  D-ribulose 5-phosphate = (2S)-2-hydroxy-3-oxobutyl phosphate + formate + H(+) [RHEA:18457]
  GTP + 4 H2O = 2,5-diamino-6-hydroxy-4-(5-phosphoribosylamino)-pyrimidine + formate + 2 phosphate + 3 H(+) [RHEA:23704]

Sub-pathway: 5-amino-6-(D-ribitylamino)uracil from GTP
Step 2 of 4: diaminohydroxyphosphoribosylaminopyrimidine deaminase (EC 3.5.4.26); 5-amino-6-(5-phosphoribosylamino)uracil reductase (EC 1.1.1.193). Genes: ribD (CVO96_04395, A0A2K3V254)
  2,5-diamino-6-hydroxy-4-(5-phosphoribosylamino)-pyrimidine + H2O + H(+) = 5-amino-6-(5-phospho-D-ribosylamino)uracil + NH4(+) [RHEA:21868]
  5-amino-6-(5-phospho-D-ribitylamino)uracil + NADP(+) = 5-amino-6-(5-phospho-D-ribosylamino)uracil + NADPH + H(+) [RHEA:17845]

Sub-pathway: riboflavin from 2-hydroxy-3-oxobutyl phosphate and 5-amino-6-(D-ribitylamino)uracil
Step 1 of 2: 6,7-dimethyl-8-ribityllumazine synthase (EC 2.5.1.78). Genes: ribH (CVO96_04380, A0A2K3UVZ2)
  (2S)-2-hydroxy-3-oxobutyl phosphate + 5-amino-6-(D-ribitylamino)uracil = 6,7-dimethyl-8-(1-D-ribityl)lumazine + phosphate + 2 H2O + H(+) [RHEA:26152]

Pathway: riboflavin biosynthesis (cofactor biosynthesis) in Deinococcus koreensis.
